One subsystem of EMBL GEMs Desulfovibrio mexicanus DSM 13116, a genome-scale metabolic model of Desulfovibrio mexicanus DSM 13116: 6 reactions and 2 genes.
The model file names no subsystems; reactions are grouped by the subsystem or pathway that their identifiers have in BiGG, VMH, KEGG or MetaCyc, so a group may be only a fragment of its pathway.

reaction | equation | compartment | EC | gene rule | PMID
3  nucleotidase  3  AMP | H2O + 3'-AMP → Adenosine + Phosphate | cytosol | 3.1.3.6 | WP_089273810.1 | -
3  nucleotidase  3  UMP | H2O + 3'-UMP → Phosphate + Uridine | cytosol | 3.1.3.6 | WP_089273810.1 | -
3  nucleotidase  3  cMP | H2O + 3'-cmp → Cytidine + Phosphate | cytosol | 3.1.3.6 | WP_089273810.1 | -
3  nucleotidase  guanosine 3  phosphate | H2O + 3'-GMP → Guanosine + Phosphate | cytosol | 3.1.3.6 | WP_089273810.1 | -
Deoxycytidine kinase | ATP + Deoxycytidine → ADP + DCMP + H+ | cytosol | 2.7.1.145, 2.7.1.213, 2.7.1.74 | - | -
Deoxyinosine kinase | ATP + Deoxyinosine → ADP + DIMP | cytosol | - | WP_089274636.1 | -

Genes: WP_089273810.1, WP_089274636.1

Subsystem: Nucleotides and nucleic acids